Hexose metabolism in Sphingobacterium gobiense

Class: Carbohydrate metabolism. Proteins placed by automatic annotation (unreviewed entries).

Member: aldose 1-epimerase (EC 5.1.3.3). Genes: C5749_17555 (A0A2S9JE92), C5749_18215 (A0A2S9JEM7), C5749_10930 (A0A2S9JLM5)
  alpha-D-glucose = beta-D-glucose [RHEA:10264]
